Target: ERI1
Organism: Homo sapiens
Evidence: text mining, prediction, high-throughput screens or automatic expansion of pathway diagrams; not curated as such by hand
Identifier: Q8IV48
Protein name: 3'-5' exoribonuclease 1

Text-mined or predicted regulation:
1. E2F4 (Transcription factor E2F4) regulates transcription of ERI1 [ARACNe-GTEx, HTRIdb, PAZAR, DoRothEA confidence D; PMID 17531812]
2. Transcription factors without a cited paper, each regulates transcription of ERI1: ARID3A, CREB3, NFKB2, PKNOX1, RELB, SOX6, STAT5B, ZBTB11, ZEB2, ZNF165, ZNF639, ZNF644, ZNF83 [ReMap, DoRothEA confidence D]; CEBPA, CTCF, E2F1, EGR1, ESR1, ETS1, FOS, FOXA1, GATA2, GATA3, HNF4A, MITF, PRDM14, SOX2, TAL1, TFAP2C, TP53 [PAZAR, DoRothEA confidence D]; CEBPB [ENCODE-proximal]; STAT1 [ARACNe-GTEx, PAZAR, DoRothEA confidence D]